Central Metabolism in Hyunsoonleella jejuensis DSM 21035
Subsystem of EMBL GEMs Hyunsoonleella jejuensis DSM 21035, a genome-scale metabolic model of Hyunsoonleella jejuensis DSM 21035. It holds 4 reactions and 5 genes.
The model file names no subsystems; reactions are grouped by the subsystem or pathway that their identifiers have in BiGG, VMH, KEGG or MetaCyc, so a group may be only a fragment of its pathway.

1. Fumarate reductase / succinate dehydrogenase (irreversible) (periplasmic, membrane potential dissipating) (FRD2rpp)
   Menaquinone 8 [cytosol] + Succinate [cytosol] + 2 H+ [periplasm] -> Fumarate [cytosol] + 2 H+ [cytosol] + Menaquinol 8 [cytosol]
   Genes: WP_092575354.1 and WP_092575358.1 and WP_092575361.1

2. Isobutyryl-CoA mutase (IBTMr), EC 5.4.99.13
   Butanoyl-CoA <-> Isobutyryl-CoA  (cytosol)

3. Inositol 2-dehydrogenase (INS2D), EC 1.1.1.18
   Myo-Inositol + NAD+ -> H+ + NADH + 2-Inosose  (cytosol)
   Genes: WP_092579570.1

4. Pyruvate,phosphate dikinase. (PPDK), EC 2.7.9.1
   ATP + Phosphate + Pyruvate -> AMP + H+ + Phosphoenolpyruvate + Diphosphate  (cytosol)
   Genes: WP_092580055.1